Protein lipoylation via endogenous pathway in Martelella mediterranea DSM 17316

Class: Protein modification. Proteins placed by automatic annotation (unreviewed entries).

Sub-pathway: protein N(6)-(lipoyl)lysine from octanoyl-[acyl-carrier-protein]
Step 1 of 2: lipoyl(octanoyl) transferase (EC 2.3.1.181). Genes: lipB (Mame_02775, A0A1U9Z370)
  octanoyl-[ACP] + L-lysyl-[protein] = N(6)-octanoyl-L-lysyl-[protein] + holo-[ACP] + H(+) [RHEA:17665]
Step 2 of 2: lipoyl synthase (EC 2.8.1.8). Genes: lipA (Mame_02765, A0A1U9Z360)
  [[Fe-S] cluster scaffold protein carrying a second [4Fe-4S](2+) cluster] + N(6)-octanoyl-L-lysyl-[protein] + 2 oxidized [2Fe-2S]-[ferredoxin] + 2 S-adenosyl-L-methionine + 4 H(+) = [[Fe-S] cluster scaffold protein] + N(6)-[(R)-dihydrolipoyl]-L-lysyl-[protein] + 4 Fe(3+) + 2 hydrogen sulfide + 2 5'-deoxyadenosine + 2 L-methionine + 2 reduced [2Fe-2S]-[ferredoxin] [RHEA:16585]
